Tyrosine metabolism in Fusobacterium nucleatum subsp polymorphum ATCC 10953
Subsystem of AGORA2 Fusobacterium nucleatum subsp polymorphum ATCC 10953, a genome-scale metabolic model of Fusobacterium nucleatum subsp polymorphum ATCC 10953, version 2.01. It holds 8 reactions and 15 genes.

- S-Adenosyl-L-methionine + NADPH + L-tyrosine <-> 5-Deoxyadenosine + H+ + Iminoglycine + L-methionine + NADP+ + p-Cresol in the cytosol. 2-iminoacetate synthase, encoded by 393480.8.815.peg.
- 3,4-Dihydroxymandelaldehyde + H+ + NADH <-> 3,4-Dihydroxyphenylethyleneglycol + NAD+ in the cytosol. 3, 4-Dihydroxyphenylethyleneglycol:NAD+ Oxidoreductase (EC 1.1.1.1), encoded by FNP_RS11090.
- Maleylpyruvate <-> 3-Fumarylpyruvate in the cytosol. 3-Maleylpyruvate cis-trans-isomerase, encoded by AT688_RS02410 or AT688_RS03470 or AT688_RS04290.
- ATP + H+ + Protein tyrosine <-> Protein Tyrosine Phosphate + ADP in the cytosol. ATP:[protein]-L-tyrosine O-phosphotransferase (receptor-type), encoded by AT688_RS03165 or AT688_RS03095 or AT688_RS03910.
- S-Adenosyl-L-methionine + Tyramine -> N-methyltyraminium + S-Adenosyl-L-homocysteine + H+ in the cytosol. Catechol O-Methyltransferase (EC 2.1.1.6), encoded by FNP_RS05610.
- L-tyrosine <-> trans-4-coumarate + Ammonium in the cytosol. L-Tyrosine ammonia-lyase, encoded by AT688_RS07370.
- H2O + L-tyrosine -> Ammonium + Phenol + Pyruvate in the cytosol. L tyrosine phenol lyase deaminating pyruvate forming (EC 4.1.99.19), encoded by AT688_RS00675.
- 2-Oxoglutarate + L-tyrosine <-> 3-(4-hydroxyphenyl)pyruvate + L-glutamate in the cytosol. Tyrosine Transaminase (EC 2.6.1.1, 2.6.1.5, 2.6.1.57, 2.6.1.9), encoded by 393480.8.1042_21.peg or 393480.8.1539_21.peg or 393480.8.1666_21.peg or 393480.8.2356_16_21.peg or 393480.8.2356_16_21.peg.